Subunit: SPOUT1
Organism: Homo sapiens

Predicted complexes listed under this subunit:
- FAM133B, SPOUT1 [hu.MAP3]